EMBL GEMs Rugamonas rubra ATCC 43154: Transport, Inner Membrane (part 1 of 2)
Organism: Rugamonas rubra ATCC 43154
161 reactions and 107 genes.
The model file names no subsystems; reactions are grouped by the subsystem or pathway that their identifiers have in BiGG, VMH, KEGG or MetaCyc, so a group may be only a fragment of its pathway.

reaction | equation | compartment | EC | gene rule | PMID
1,2 diacylglycerol transport via flipping (periplasm to cytoplasm, n-C16:1) | 1,2-Diacyl-sn-glycerol (dihexadec-9-enoyl, n-C16:1) [periplasm] → 1,2-Diacyl-sn-glycerol (dihexadec-9-enoyl, n-C16:1) [cytosol] | several | - | - | -
2-Acyl-sn-glycero-3-phosphatidate (n-C12:0) transporter via facilitated diffusion (periplasm) | 2-dodecanoyl-sn-glycerol 3-phosphate [periplasm] → 2-dodecanoyl-sn-glycerol 3-phosphate [cytosol] | several | - | WP_093388555.1 | -
2-Acyl-sn-glycero-3-phosphatidate (n-C14:0) transporter via facilitated diffusion (periplasm) | 2-tetradecanoyl-sn-glycerol 3-phosphate [periplasm] → 2-tetradecanoyl-sn-glycerol 3-phosphate [cytosol] | several | - | WP_093388555.1 | -
2-Acyl-sn-glycero-3-phosphatidate (n-C14:1) transporter via facilitated diffusion (periplasm) | 2-tetradec-7-enoyl-sn-glycerol 3-phosphate [periplasm] → 2-tetradec-7-enoyl-sn-glycerol 3-phosphate [cytosol] | several | - | WP_093388555.1 | -
2-Acyl-sn-glycero-3-phosphatidate (n-C16:0) transporter via facilitated diffusion (periplasm) | 2-hexadecanoyl-sn-glycerol 3-phosphate [periplasm] → 2-hexadecanoyl-sn-glycerol 3-phosphate [cytosol] | several | - | WP_093388555.1 | -
2-Acyl-sn-glycero-3-phosphatidate (n-C16:1) transporter via facilitated diffusion (periplasm) | 2-hexadec-9-enoyl-sn-glycerol 3-phosphate [periplasm] → 2-hexadec-9-enoyl-sn-glycerol 3-phosphate [cytosol] | several | - | WP_093388555.1 | -
2-Acyl-sn-glycero-3-phosphatidate (n-C18:0) transporter via facilitated diffusion (periplasm) | 2-octadecanoyl-sn-glycerol 3-phosphate [periplasm] → 2-octadecanoyl-sn-glycerol 3-phosphate [cytosol] | several | - | WP_093388555.1 | -
2-Acyl-sn-glycero-3-phosphatidate (n-C18:1) transporter via facilitated diffusion (periplasm) | 2-octadec-11-enoyl-sn-glycerol 3-phosphate [periplasm] → 2-octadec-11-enoyl-sn-glycerol 3-phosphate [cytosol] | several | - | WP_093388555.1 | -
2-Acyl-sn-glycero-3-phosphoethanolamine (n-C12:0) transporter via facilitated diffusion (periplasm) | 2-Acyl-sn-glycero-3-phosphoethanolamine (n-C12:0) [periplasm] → 2-Acyl-sn-glycero-3-phosphoethanolamine (n-C12:0) [cytosol] | several | - | WP_093388555.1 | -
2-Acyl-sn-glycero-3-phosphoethanolamine (n-C14:0) transporter via facilitated diffusion (periplasm) | 2-Acyl-sn-glycero-3-phosphoethanolamine (n-C14:0) [periplasm] → 2-Acyl-sn-glycero-3-phosphoethanolamine (n-C14:0) [cytosol] | several | - | WP_093388555.1 | -
2-Acyl-sn-glycero-3-phosphoethanolamine (n-C14:1) transporter via facilitated diffusion (periplasm) | 2-Acyl-sn-glycero-3-phosphoethanolamine (n-C14:1) [periplasm] → 2-Acyl-sn-glycero-3-phosphoethanolamine (n-C14:1) [cytosol] | several | - | WP_093388555.1 | -
2-Acyl-sn-glycero-3-phosphoethanolamine (n-C16:0) transporter via facilitated diffusion (periplasm) | 2-Acyl-sn-glycero-3-phosphoethanolamine (n-C16:0) [periplasm] → 2-Acyl-sn-glycero-3-phosphoethanolamine (n-C16:0) [cytosol] | several | - | WP_093388555.1 | -
2-Acyl-sn-glycero-3-phosphoethanolamine (n-C16:1) transporter via facilitated diffusion (periplasm) | 2-Acyl-sn-glycero-3-phosphoethanolamine (n-C16:1) [periplasm] → 2-Acyl-sn-glycero-3-phosphoethanolamine (n-C16:1) [cytosol] | several | - | WP_093388555.1 | -
2-Acyl-sn-glycero-3-phosphoethanolamine (n-C18:0) transporter via facilitated diffusion (periplasm) | 2-Acyl-sn-glycero-3-phosphoethanolamine (n-C18:0) [periplasm] → 2-Acyl-sn-glycero-3-phosphoethanolamine (n-C18:0) [cytosol] | several | - | WP_093388555.1 | -
2-Acyl-sn-glycero-3-phosphoethanolamine (n-C18:1) transporter via facilitated diffusion (periplasm) | 2-Acyl-sn-glycero-3-phosphoethanolamine (n-C18:1) [periplasm] → 2-Acyl-sn-glycero-3-phosphoethanolamine (n-C18:1) [cytosol] | several | - | WP_093388555.1 | -
2-Acyl-sn-glycero-3-phosphoglycerol (n-C12:0) transporter via facilitated diffusion (periplasm) | 2-Acyl-sn-glycero-3-phosphoglycerol (n-C12:0) [periplasm] → 2-Acyl-sn-glycero-3-phosphoglycerol (n-C12:0) [cytosol] | several | - | WP_093388555.1 | -
2-Acyl-sn-glycero-3-phosphoglycerol (n-C14:0) transporter via facilitated diffusion (periplasm) | 2-Acyl-sn-glycero-3-phosphoglycerol (n-C14:0) [periplasm] → 2-Acyl-sn-glycero-3-phosphoglycerol (n-C14:0) [cytosol] | several | - | WP_093388555.1 | -
2-Acyl-sn-glycero-3-phosphoglycerol (n-C14:1) transporter via facilitated diffusion (periplasm) | 2-Acyl-sn-glycero-3-phosphoglycerol (n-C14:1) [periplasm] → 2-Acyl-sn-glycero-3-phosphoglycerol (n-C14:1) [cytosol] | several | - | WP_093388555.1 | -
2-Acyl-sn-glycero-3-phosphoglycerol (n-C16:0) transporter via facilitated diffusion (periplasm) | 2-Acyl-sn-glycero-3-phosphoglycerol (n-C16:0) [periplasm] → 2-Acyl-sn-glycero-3-phosphoglycerol (n-C16:0) [cytosol] | several | - | WP_093388555.1 | -
2-Acyl-sn-glycero-3-phosphoglycerol (n-C16:1) transporter via facilitated diffusion (periplasm) | 2-Acyl-sn-glycero-3-phosphoglycerol (n-C16:1) [periplasm] → 2-Acyl-sn-glycero-3-phosphoglycerol (n-C16:1) [cytosol] | several | - | WP_093388555.1 | -
2-Acyl-sn-glycero-3-phosphoglycerol (n-C18:0) transporter via facilitated diffusion (periplasm) | 2-Acyl-sn-glycero-3-phosphoglycerol (n-C18:0) [periplasm] → 2-Acyl-sn-glycero-3-phosphoglycerol (n-C18:0) [cytosol] | several | - | WP_093388555.1 | -
2-Acyl-sn-glycero-3-phosphoglycerol (n-C18:1) transporter via facilitated diffusion (periplasm) | 2-Acyl-sn-glycero-3-phosphoglycerol (n-C18:1) [periplasm] → 2-Acyl-sn-glycero-3-phosphoglycerol (n-C18:1) [cytosol] | several | - | WP_093388555.1 | -
3,4DHBZ1t LPAREN pp RPAREN | H+ [periplasm] + 3,4-Dihydroxybenzoate [periplasm] ⇌ H+ [cytosol] + 3,4-Dihydroxybenzoate [cytosol] | several | - | WP_093389995.1 | -
H+/Isovalerate symport (periplasm) | H+ [periplasm] + 3-Methylbutanoic acid [periplasm] → H+ [cytosol] + 3-Methylbutanoic acid [cytosol] | several | - | WP_093381978.1 | -
Na+/Isovalerate symport (periplasm) | Sodium [periplasm] + 3-Methylbutanoic acid [periplasm] → Sodium [cytosol] + 3-Methylbutanoic acid [cytosol] | several | - | WP_093381978.1 | -
4 hydroxyphenylacetate transport in via proton symport periplasm | H+ [periplasm] + 4-Hydroxyphenylacetate [periplasm] → H+ [cytosol] + 4-Hydroxyphenylacetate [cytosol] | several | - | WP_093383220.1 or WP_093389238.1 or WP_093389391.1 | -
Acetate reversible transport via proton symport (periplasm) | Acetate [periplasm] + H+ [periplasm] ⇌ Acetate [cytosol] + H+ [cytosol] | several | - | WP_093381978.1 or WP_093383795.1 | -
Na+/Acetate symport (periplasm) | Acetate [periplasm] + Sodium [periplasm] ⇌ Acetate [cytosol] + Sodium [cytosol] | several | - | WP_093381978.1 or WP_093386531.1 | -
Adenine transport via proton symport (reversible) (periplasm) | Adenine [periplasm] + H+ [periplasm] ⇌ Adenine [cytosol] + H+ [cytosol] | several | - | WP_093388897.1 | -
Adenosine transport in via proton symport (periplasm) | Adenosine [periplasm] + H+ [periplasm] ⇌ Adenosine [cytosol] + H+ [cytosol] | several | - | - | -
Arsenite efflux via ATP hydrolysis (periplasm) | Arsenite [cytosol] + ATP [cytosol] + H2O [cytosol] → ADP [cytosol] + H+ [cytosol] + Phosphate [cytosol] + Arsenite [periplasm] | several | 3.6.3.16 | WP_093389692.1 | -
Arsenate reversible transport via symport (periplasm) | H+ [periplasm] + Arsenate [periplasm] ⇌ Arsenate [cytosol] + H+ [cytosol] | several | - | WP_093387871.1 | -
L-aspartate transport via ABC system (periplasm) | ATP [cytosol] + H2O [cytosol] + L-Aspartate [periplasm] → ADP [cytosol] + L-Aspartate [cytosol] + H+ [cytosol] + Phosphate [cytosol] | several | 3.6.3.21 | WP_093389139.1 and WP_093389140.1 and WP_093389141.1 and WP_093389142.1 | -
Aspartate transport via proton symport (2 H) (periplasm) | L-Aspartate [periplasm] + 2 H+ [periplasm] → L-Aspartate [cytosol] + 2 H+ [cytosol] | several | - | WP_093383795.1 | -
L-aspartate transport in via proton symport (periplasm) | L-Aspartate [periplasm] + H+ [periplasm] → L-Aspartate [cytosol] + H+ [cytosol] | several | - | WP_093389143.1 | -
Butanol transport via proton symport (periplasm) | H+ [periplasm] + Butanol [periplasm] ⇌ H+ [cytosol] + Butanol [cytosol] | several | - | - | -
Butyrate transport via proton symport, reversible (periplasm) | Butyrate (n-C4:0) [periplasm] + H+ [periplasm] ⇌ Butyrate (n-C4:0) [cytosol] + H+ [cytosol] | several | - | WP_093381978.1 | -
Butyrate transport via sodium symport (periplasm) | Butyrate (n-C4:0) [periplasm] + Sodium [periplasm] → Butyrate (n-C4:0) [cytosol] + Sodium [cytosol] | several | - | WP_093381978.1 | -
Benzoate transport in via proton symport (periplasm) | H+ [periplasm] + Benzoate [periplasm] → H+ [cytosol] + Benzoate [cytosol] | several | - | WP_093383795.1 | -
Calcium transport via ABC system (periplasm) | ATP [cytosol] + H2O [cytosol] + Calcium [periplasm] → ADP [cytosol] + Calcium [cytosol] + H+ [cytosol] + Phosphate [cytosol] | several | 3.6.3.8 | WP_093388966.1 | -
CO2 transporter via diffusion (periplasm) | CO2 [periplasm] ⇌ CO2 [cytosol] | several | - | none (spontaneous) | -
L-carnitine outward transport (H+ antiport) | L-Carnitine [periplasm] + H+ [periplasm] ⇌ L-Carnitine [cytosol] + H+ [cytosol] | several | - | WP_093388920.1 | -
L-cysteine export via facilitated transport | L-Cysteine [cytosol] → L-Cysteine [periplasm] | several | - | WP_093387262.1 or WP_093389103.1 | -
Cytidine transport in via proton symport (periplasm) | Cytidine [periplasm] + H+ [periplasm] ⇌ Cytidine [cytosol] + H+ [cytosol] | several | - | - | -
D-arabinose transport via proton antiport (periplasm) | H+ [periplasm] + D Arabinose [cytosol] → H+ [cytosol] + D Arabinose [periplasm] | several | - | WP_093384942.1 or WP_093386644.1 or WP_093390675.1 | -
D-lactate transport via proton symport (periplasm) | H+ [periplasm] + D-Lactate [periplasm] ⇌ H+ [cytosol] + D-Lactate [cytosol] | several | - | WP_093382788.1 or WP_093389774.1 | -
Ethanol reversible transport via diffusion (periplasm) | Ethanol [periplasm] ⇌ Ethanol [cytosol] | several | - | none (spontaneous) | -
Fatty-acid--CoA ligase (isobutanoate transport via vectoral Co-A coupling) | ATP [cytosol] + CoA [cytosol] + H+ [periplasm] + Isobutyrate [periplasm] → AMP [cytosol] + H+ [cytosol] + Diphosphate [cytosol] + Isobutyryl-CoA [cytosol] | several | - | WP_093383459.1 | -
Fatty-acid--CoA ligase (butanoate transport via vectoral Co-A coupling) | ATP [cytosol] + CoA [cytosol] + Butyrate (n-C4:0) [periplasm] + H+ [periplasm] → AMP [cytosol] + Butanoyl-CoA [cytosol] + H+ [cytosol] + Diphosphate [cytosol] | several | - | WP_093383459.1 | -
Fatty-acid--CoA ligase (isovalerate transport via vectoral Co-A coupling) | ATP [cytosol] + CoA [cytosol] + H+ [periplasm] + 3-Methylbutanoic acid [periplasm] → AMP [cytosol] + H+ [cytosol] + Diphosphate [cytosol] + Isovaleryl-CoA [cytosol] | several | - | WP_093383459.1 | -
Iron (III) transport via ABC system (GTP) (periplasm) | GTP [cytosol] + H2O [cytosol] + Fe3+ [periplasm] → Fe3+ [cytosol] + GDP [cytosol] + H+ [cytosol] + Phosphate [cytosol] | several | - | WP_093386992.1 | -
Enterochelin transport2 via ABC system periplasm | ATP [cytosol] + Enterochelin [cytosol] + H2O [cytosol] → ADP [cytosol] + H+ [cytosol] + Phosphate [cytosol] + Enterochelin [periplasm] | several | - | WP_093391191.1 | -
Enterochelin transport (secretion) | Enterochelin [cytosol] + H+ [periplasm] → H+ [cytosol] + Enterochelin [periplasm] | several | - | WP_093389753.1 | -
Fumarate transport via proton symport (2 H) (periplasm) | Fumarate [periplasm] + 2 H+ [periplasm] → Fumarate [cytosol] + 2 H+ [cytosol] | several | - | WP_093383795.1 | -
Sn-glycerol-3-phosphoethanolamine transport via ABC system (periplasm) | ATP [cytosol] + H2O [cytosol] + Sn-Glycero-3-phosphoethanolamine [periplasm] → ADP [cytosol] + Sn-Glycero-3-phosphoethanolamine [cytosol] + H+ [cytosol] + Phosphate [cytosol] | several | - | - | -
Sn-glycerol-3-phosphoglycerol transport via ABC system (periplasm) | ATP [cytosol] + H2O [cytosol] + Glycerophosphoglycerol [periplasm] → ADP [cytosol] + Glycerophosphoglycerol [cytosol] + H+ [cytosol] + Phosphate [cytosol] | several | - | - | -
D-galactose transport via ABC system (periplasm) | ATP [cytosol] + H2O [cytosol] + D-Galactose [periplasm] → ADP [cytosol] + D-Galactose [cytosol] + H+ [cytosol] + Phosphate [cytosol] | several | 3.6.3.17 | (WP_093383070.1 and WP_093384113.1 and WP_093384118.1 and WP_093384272.1) or (WP_093384113.1 and WP_093384116.1 and WP_093384118.1 and WP_093384272.1) | -
D-galacturonate transport via proton symport, reversible (periplasm) | D-Galacturonate [periplasm] + H+ [periplasm] ⇌ D-Galacturonate [cytosol] + H+ [cytosol] | several | - | WP_093387098.1 | -
D-glucose transport via ABC system (periplasm) | ATP [cytosol] + H2O [cytosol] + D-Glucose [periplasm] → ADP [cytosol] + D-Glucose [cytosol] + H+ [cytosol] + Phosphate [cytosol] | several | 3.6.3.17 | WP_093389547.1 and WP_093389548.1 and WP_093389549.1 and WP_093389550.1 | -
D-gluconate transport via proton symport, reversible (periplasm) | D-Gluconate [periplasm] + H+ [periplasm] ⇌ D-Gluconate [cytosol] + H+ [cytosol] | several | - | - | -
D-glucuronate transport via proton symport, reversible (periplasm) | D-Glucuronate [periplasm] + H+ [periplasm] ⇌ D-Glucuronate [cytosol] + H+ [cytosol] | several | - | WP_093387098.1 | -
L-glutamate transport via ABC system (periplasm) | ATP [cytosol] + H2O [cytosol] + L-Glutamate [periplasm] → ADP [cytosol] + L-Glutamate [cytosol] + H+ [cytosol] + Phosphate [cytosol] | several | 3.6.3.21 | WP_093389139.1 and WP_093389140.1 and WP_093389141.1 and WP_093389142.1 | -
L-glutamate transport via proton symport, reversible (periplasm) | L-Glutamate [periplasm] + H+ [periplasm] ⇌ L-Glutamate [cytosol] + H+ [cytosol] | several | - | WP_093389143.1 | -
Sn-Glycerol 3-phosphate transport via ABC system (periplasm) | ATP [cytosol] + H2O [cytosol] + Glycerol 3-phosphate [periplasm] → ADP [cytosol] + Glycerol 3-phosphate [cytosol] + H+ [cytosol] + Phosphate [cytosol] | several | 3.6.3.20 | - | -
Glycerol-3-phosphate : phosphate antiporter (periplasm) | Phosphate [cytosol] + Glycerol 3-phosphate [periplasm] → Glycerol 3-phosphate [cytosol] + Phosphate [periplasm] | several | - | - | -
Glycolate transport via proton symport, reversible (periplasm) | Glycolate [periplasm] + H+ [periplasm] ⇌ Glycolate [cytosol] + H+ [cytosol] | several | - | WP_093382788.1 or WP_093389774.1 | -
Glycolate transport via sodium symport (periplasm) | Glycolate [periplasm] + Sodium [periplasm] → Glycolate [cytosol] + Sodium [cytosol] | several | - | WP_093386531.1 | -
Glycerol transport via channel (periplasm) | Glycerol [cytosol] ⇌ Glycerol [periplasm] | several | - | none (spontaneous) | -
Guanosine transport in via proton symport (periplasm) | Guanosine [periplasm] + H+ [periplasm] → Guanosine [cytosol] + H+ [cytosol] | several | - | - | -
H2O transport via diffusion (periplasm) | H2O [periplasm] ⇌ H2O [cytosol] | several | - | WP_093390840.1 (can also be spontaneous) | -
Hexanoate transport via proton symport, reversible (periplasm) | H+ [periplasm] + Hexanoate (n-C6:0) [periplasm] ⇌ H+ [cytosol] + Hexanoate (n-C6:0) [cytosol] | several | - | - | -
L-histidine reversible transport via proton symport (periplasm) | H+ [periplasm] + L-Histidine [periplasm] ⇌ H+ [cytosol] + L-Histidine [cytosol] | several | - | WP_093383361.1 | -
L-isoleucine transport via ABC system (periplasm) | ATP [cytosol] + H2O [cytosol] + L-Isoleucine [periplasm] → ADP [cytosol] + H+ [cytosol] + L-Isoleucine [cytosol] + Phosphate [cytosol] | several | - | (WP_093382341.1 and WP_093382343.1 and WP_093382346.1 and WP_093382348.1 and WP_093382351.1) or (WP_093382351.1 and WP_093384049.1 and WP_093385157.1 and WP_093385817.1 and WP_093390397.1) or (WP_093382351.1 and WP_093384721.1 and WP_093384872.1 and WP_093385157.1 and WP_093390355.1) or (WP_093384056.1 and WP_093384721.1 and WP_093384872.1 and WP_093385157.1 and WP_093390355.1) or (WP_093384716.1 and WP_093384718.1 and WP_093384721.1 and WP_093384872.1 and WP_093385157.1) or (WP_093384718.1 and WP_093384721.1 and WP_093384872.1 and WP_093385676.1 and WP_093390356.1) or (WP_093384721.1 and WP_093384872.1 and WP_093385157.1 and WP_093390355.1 and WP_093390356.1) | -
KDO(2)-lipid IV A transport via ABC system (periplasm) | ATP [cytosol] + H2O [cytosol] + KDO(2)-lipid IV(A) [cytosol] → ADP [cytosol] + H+ [cytosol] + Phosphate [cytosol] + KDO(2)-lipid IV(A) [periplasm] | several | - | WP_093382169.1 or WP_093387996.1 | -
Lactose transport via proton aniport (periplasm) | Lactose [cytosol] + H+ [periplasm] → H+ [cytosol] + Lactose [periplasm] | several | - | WP_093384942.1 or WP_093390662.1 or WP_093390675.1 | -
L-cysteate transport via ABC system (periplasm) | ATP [cytosol] + H2O [cytosol] + L-Cysteate [periplasm] → ADP [cytosol] + H+ [cytosol] + Phosphate [cytosol] + L-Cysteate [cytosol] | several | - | WP_093384960.1 and WP_093384964.1 and WP_093386860.1 | -
L-leucine transport via ABC system (periplasm) | ATP [cytosol] + H2O [cytosol] + L-Leucine [periplasm] → ADP [cytosol] + H+ [cytosol] + L-Leucine [cytosol] + Phosphate [cytosol] | several | - | (WP_093382351.1 and WP_093384049.1 and WP_093385157.1 and WP_093385817.1) or (WP_093382341.1 and WP_093382343.1 and WP_093382346.1 and WP_093382348.1 and WP_093382351.1) or (WP_093382351.1 and WP_093384049.1 and WP_093385157.1 and WP_093385817.1 and WP_093390397.1) or (WP_093382351.1 and WP_093384721.1 and WP_093384872.1 and WP_093385157.1 and WP_093390355.1) or (WP_093382351.1 and WP_093384721.1 and WP_093385157.1 and WP_093390355.1 and WP_093390397.1) or (WP_093384056.1 and WP_093384721.1 and WP_093384872.1 and WP_093385157.1 and WP_093390355.1) or (WP_093384056.1 and WP_093384721.1 and WP_093385157.1 and WP_093390355.1 and WP_093390397.1) or (WP_093384716.1 and WP_093384718.1 and WP_093384721.1 and WP_093384872.1 and WP_093385157.1) or (WP_093384718.1 and WP_093384721.1 and WP_093384872.1 and WP_093385676.1 and WP_093390356.1) or (WP_093384721.1 and WP_093384872.1 and WP_093385157.1 and WP_093390355.1 and WP_093390356.1) or (WP_093384721.1 and WP_093385157.1 and WP_093390355.1 and WP_093390356.1 and WP_093390397.1) | -
L-lactate reversible transport via proton symport (periplasm) | H+ [periplasm] + L-Lactate [periplasm] ⇌ H+ [cytosol] + L-Lactate [cytosol] | several | - | WP_093382788.1 or WP_093389774.1 | -
L-lysine transport out via proton antiport (cytoplasm to periplasm) | L-Lysine [cytosol] + H+ [periplasm] → H+ [cytosol] + L-Lysine [periplasm] | several | - | WP_093383959.1 or WP_093387260.1 | -
Malate transport via proton symport (2 H) (periplasm) | 2 H+ [periplasm] + L-Malate [periplasm] → 2 H+ [cytosol] + L-Malate [cytosol] | several | - | WP_093383795.1 | -
Maltose transport via ABC system (periplasm) | ATP [cytosol] + H2O [cytosol] + Maltose [periplasm] → ADP [cytosol] + H+ [cytosol] + Maltose [cytosol] + Phosphate [cytosol] | several | 3.6.3.19 | - | -
Maltohexaose transport via ABC system (periplasm) | ATP [cytosol] + H2O [cytosol] + Maltohexaose [periplasm] → ADP [cytosol] + H+ [cytosol] + Maltohexaose [cytosol] + Phosphate [cytosol] | several | - | - | -
Methanol reversible transport via diffusion (periplasm) | Methanol [periplasm] ⇌ Methanol [cytosol] | several | - | none (spontaneous) | -
Methanesulfonate transport via ABC system (periplasm) | ATP [cytosol] + H2O [cytosol] + Methanesulfonate [periplasm] → ADP [cytosol] + H+ [cytosol] + Methanesulfonate [cytosol] + Phosphate [cytosol] | several | - | (WP_093382558.1 and WP_093384960.1 and WP_093386862.1) or (WP_093382561.1 and WP_093386862.1 and WP_093388432.1) or (WP_093384957.1 and WP_093384960.1 and WP_093386862.1) or (WP_093384960.1 and WP_093384964.1 and WP_093386860.1) or (WP_093384960.1 and WP_093386828.1 and WP_093386862.1) | -
Nitrate transport via ABC system (periplasm) | ATP [cytosol] + H2O [cytosol] + Nitrate [periplasm] → ADP [cytosol] + H+ [cytosol] + Nitrate [cytosol] + Phosphate [cytosol] | several | 3.6.3.26 | WP_093382872.1 and WP_093382877.1 | -
Nitrate transport in via proton symport (periplasm) | H+ [periplasm] + Nitrate [periplasm] → H+ [cytosol] + Nitrate [cytosol] | several | - | WP_093390688.1 | -
Oxaloacetate transport via proton symport 2 H  periplasm | 2 H+ [periplasm] + Oxaloacetate [periplasm] → 2 H+ [cytosol] + Oxaloacetate [cytosol] | several | - | WP_093383795.1 | -
Orotate transport via proton symport (2 H) (periplasm) | 2 H+ [periplasm] + Orotate [periplasm] → 2 H+ [cytosol] + Orotate [cytosol] | several | - | WP_093383795.1 | -